MapMan bin: Lipid metabolism > phytosterol biosynthesis > phytosterol C4-demethylation complex > methylsterol monooxygenase component SMO2
Species: Ananas comosus
Database: MapMan bin assignment (PLAZA 5.0)
Identifier: 5.5.2.2
Parent bin: Lipid metabolism > phytosterol biosynthesis > phytosterol C4-demethylation complex

Genes assigned to this bin (3):
- LOC109709263 (methylsterol monooxygenase 2-2-like)
- LOC109719060 (methylsterol monooxygenase 2-1-like)
- LOC109718708 (methylsterol monooxygenase 2-1-like)
